EMBL GEMs Lactococcus piscium MKFS47: 4 hydroxyphenylacetate catabolism
Organism: Lactococcus piscium MKFS47
7 reactions and 2 genes.
The model file names no subsystems; reactions are grouped by the subsystem or pathway that their identifiers have in BiGG, VMH, KEGG or MetaCyc, so a group may be only a fragment of its pathway.

reaction | equation | compartment | EC | gene rule | PMID
4 hydroxyphenylacetate 3 monooxygenase FADH2 | FADH2 + O2 + 4-Hydroxyphenylacetate -> FAD + H2O + 3-4-Dihydroxyphenylacetate | cytosol | 1.14.14.9 | WP_047914526.1 | -
3 4 dihydroxyphenylacetate 2 3 dioxygenase | O2 + 3-4-Dihydroxyphenylacetate -> H+ + 2-Hydroxy-5-carboxymethylmuconate-Semialdehyde | cytosol | 1.13.11.15 | - | -
4 carboxy 2 hydroxymuconate 6 semialdehyde dehydrogenase | H2O + NAD+ + 2-Hydroxy-5-carboxymethylmuconate-Semialdehyde -> 2 H+ + NADH + 5-Carboxymethyl-2-hydroxymuconate | cytosol | 1.2.1.60 | WP_047915311.1 | -
5 carboxymethyl 2 hydroxymuconate delta isomerase | 5-Carboxymethyl-2-hydroxymuconate -> 5-Carboxy-2-oxohept-3-enedioate | cytosol | 5.3.3.10 | - | -
5 carboxy 2 oxohept 3 enedioate decarboxylation | H+ + 5-Carboxy-2-oxohept-3-enedioate -> CO2 + 2-Hydroxyhepta-2-4-dienedioate | cytosol | - | - | -
2hh24dd hydratase | H2O + 2-Hydroxyhepta-2-4-dienedioate -> 4-Hydroxy-2-ketopimelate | cytosol | - | - | -
4h2kpi Lyase | 4-Hydroxy-2-ketopimelate -> Pyruvate + Succinic semialdehyde | cytosol | 4.1.2.52 | - | -